Tyrosine, Tryptophan, and Phenylalanine Metabolism in Streptomyces thermolilacinus SPC6
Subsystem of EMBL GEMs Streptomyces thermolilacinus SPC6, a genome-scale metabolic model of Streptomyces thermolilacinus SPC6. It holds 19 reactions and 25 genes.
The model file names no subsystems; reactions are grouped by the subsystem or pathway that their identifiers have in BiGG, VMH, KEGG or MetaCyc, so a group may be only a fragment of its pathway.

1. 3-deoxy-D-arabino-heptulosonate 7-phosphate synthetase, EC 2.5.1.54
   D-Erythrose 4-phosphate + H2O + Phosphoenolpyruvate -> 2-Dehydro-3-deoxy-D-arabino-heptonate 7-phosphate + Phosphate  (cytosol)
   Genes: WP_023589096.1

2. 3-dehydroquinate synthase, EC 4.2.3.4
   2-Dehydro-3-deoxy-D-arabino-heptonate 7-phosphate -> 3-Dehydroquinate + Phosphate  (cytosol)
   Genes: WP_023589650.1

3. 3-dehydroquinate dehydratase, irreversible, EC 4.2.1.10
   3-Dehydroquinate -> 3-Dehydroshikimate + H2O  (cytosol)
   Genes: WP_023589651.1

4. Shikimate dehydrogenase, EC 1.1.1.282
   3-Dehydroshikimate + H+ + NADPH <-> NADP+ + Shikimate  (cytosol)
   Genes: WP_023589647.1

5. Shikimate kinase, EC 2.7.1.71
   ATP + Shikimate -> ADP + H+ + Shikimate 5-phosphate  (cytosol)
   Genes: WP_023589649.1

6. 3-phosphoshikimate 1-carboxyvinyltransferase, EC 2.5.1.19
   Phosphoenolpyruvate + Shikimate 5-phosphate <-> 5-O-(1-Carboxyvinyl)-3-phosphoshikimate + Phosphate  (cytosol)
   Genes: WP_023586642.1 or WP_023589403.1 or WP_028963754.1

7. Chorismate synthase, EC 4.2.3.5
   5-O-(1-Carboxyvinyl)-3-phosphoshikimate -> Chorismate + Phosphate  (cytosol)
   Genes: WP_023589648.1

8. Anthranilate synthase, EC 4.1.3.27
   Chorismate + L-Glutamine -> Anthranilate + L-Glutamate + H+ + Pyruvate  (cytosol)
   Genes: WP_023586046.1 or WP_023589172.1 or WP_023589540.1 or (WP_023586046.1 and WP_028963702.1)

9. Anthranilate phosphoribosyltransferase, EC 2.4.2.18
   Anthranilate + 5-Phospho-alpha-D-ribose 1-diphosphate -> Diphosphate + N-(5-Phospho-D-ribosyl)anthranilate  (cytosol)
   Genes: WP_023586046.1 or WP_023589070.1

10. Phosphoribosylanthranilate isomerase (irreversible), EC 5.3.1.24
   N-(5-Phospho-D-ribosyl)anthranilate -> 1-(2-Carboxyphenylamino)-1-deoxy-D-ribulose 5-phosphate  (cytosol)
   Genes: WP_023589166.1

11. Indole-3-glycerol-phosphate synthase, EC 4.1.1.48
   1-(2-Carboxyphenylamino)-1-deoxy-D-ribulose 5-phosphate + H+ -> C'-(3-Indolyl)-glycerol 3-phosphate + CO2 + H2O  (cytosol)
   Genes: WP_023589176.1

12. Tryptophan synthase (indoleglycerol phosphate), EC 4.2.1.20
   C'-(3-Indolyl)-glycerol 3-phosphate + L-Serine -> Glyceraldehyde 3-phosphate + H2O + L-Tryptophan  (cytosol)
   Genes: WP_023589178.1 and WP_023589179.1

13. Tryptophan synthase (indoleglycerol phosphate), EC 4.2.1.20
   C'-(3-Indolyl)-glycerol 3-phosphate -> Glyceraldehyde 3-phosphate + Indole  (cytosol)
   Genes: WP_023589178.1 and WP_023589179.1

14. Tryptophan synthase (indole), EC 4.2.1.20
   Indole + L-Serine -> H2O + L-Tryptophan  (cytosol)
   Genes: WP_023589178.1 and WP_023589179.1

15. Phenylalanine transaminase, EC 2.6.1.9
   2-Oxoglutarate + L-Phenylalanine <-> L-Glutamate + Phenylpyruvate  (cytosol)
   Genes: WP_023586047.1 or WP_023587073.1 or WP_023589714.1 or WP_023590804.1 or WP_023590828.1

16. Tyrosine transaminase, EC 2.6.1.1, 2.6.1.5, 2.6.1.57
   2-Oxoglutarate + L-Tyrosine <-> 3-(4-Hydroxyphenyl)pyruvate + L-Glutamate  (cytosol)
   Genes: WP_023586047.1 or WP_023587073.1 or WP_023589714.1 or WP_023590804.1 or WP_023590828.1

17. Chorismate mutase, EC 5.4.99.5
   Chorismate -> Prephenate  (cytosol)
   Genes: WP_023589191.1

18. Prephenate dehydrogenase, EC 1.3.1.12
   NAD+ + Prephenate -> 3-(4-Hydroxyphenyl)pyruvate + CO2 + NADH  (cytosol)
   Genes: WP_023589191.1 or WP_023589403.1

19. Prephenate dehydratase, EC 4.2.1.91
   H+ + Prephenate -> CO2 + H2O + Phenylpyruvate  (cytosol)
   Genes: WP_023587750.1

Genes: WP_023586046.1, WP_023589070.1, WP_023589172.1, WP_023589540.1, WP_028963702.1, WP_023589191.1, WP_023589648.1, WP_023589096.1, WP_023589650.1, WP_023589651.1, WP_023589176.1, WP_023586047.1, WP_023587073.1, WP_023589714.1, WP_023590804.1, WP_023590828.1, WP_023589403.1, WP_023587750.1, WP_023589166.1, WP_023586642.1, WP_028963754.1, WP_023589647.1, WP_023589649.1, WP_023589178.1, WP_023589179.1